# Neurl4
Organism: Mus musculus (translated from human by orthology)
Evidence: text mining, prediction, high-throughput screens or automatic expansion of pathway diagrams; not curated as such by hand
Identifier: Q5NCX5
Protein name: Neuralized-like protein 4

Text-mined or predicted regulation:
Transcription factors without a cited paper, each regulates transcription of Neurl4: Atf3 [ENCODE-proximal]; Ctcf, E2f4, Ets1, Fos [PAZAR, DoRothEA confidence D]; Egr1 [JASPAR, PAZAR, DoRothEA confidence C]